Regulon: Rsa1.0_01016.1_g00022.1 targets
Species: Raphanus sativus
Database: PlantRegMap
Method: promoter motif matches that lie in conserved elements or pass the FunTFBS conservation filter

Targets with a functional binding site (FunTFBS) (85):
Rsa1.0_00008.1_g00062.1, Rsa1.0_00008.1_g00071.1, Rsa1.0_00017.1_g00115.1, Rsa1.0_00019.1_g00037.1, Rsa1.0_00022.1_g00030.1, Rsa1.0_00033.1_g00042.1, Rsa1.0_00053.1_g00031.1, Rsa1.0_00080.1_g00016.1, Rsa1.0_00080.1_g00017.1, Rsa1.0_00110.1_g00011.1, Rsa1.0_00111.1_g00071.1, Rsa1.0_00119.1_g00038.1, Rsa1.0_00134.1_g00034.1, Rsa1.0_00157.1_g00007.1, Rsa1.0_00166.1_g00016.1, Rsa1.0_00192.1_g00039.1, Rsa1.0_00226.1_g00018.1, Rsa1.0_00237.1_g00039.1, Rsa1.0_00271.1_g00003.1, Rsa1.0_00286.1_g00006.1, Rsa1.0_00288.1_g00017.1, Rsa1.0_00300.1_g00019.1, Rsa1.0_00300.1_g00020.1, Rsa1.0_00309.1_g00001.1, Rsa1.0_00314.1_g00007.1,
Rsa1.0_00323.1_g00020.1, Rsa1.0_00325.1_g00014.1, Rsa1.0_00336.1_g00022.1, Rsa1.0_00404.1_g00016.1, Rsa1.0_00425.1_g00026.1, Rsa1.0_00457.1_g00012.1, Rsa1.0_00464.1_g00011.1, Rsa1.0_00464.1_g00012.1, Rsa1.0_00471.1_g00011.1, Rsa1.0_00488.1_g00010.1, Rsa1.0_00498.1_g00010.1, Rsa1.0_00589.1_g00028.1, Rsa1.0_00672.1_g00007.1, Rsa1.0_00689.1_g00004.1, Rsa1.0_00727.1_g00009.1, Rsa1.0_00747.1_g00006.1, Rsa1.0_00757.1_g00006.1, Rsa1.0_00758.1_g00011.1, Rsa1.0_00758.1_g00012.1, Rsa1.0_00841.1_g00003.1, Rsa1.0_00848.1_g00008.1, Rsa1.0_00859.1_g00007.1, Rsa1.0_01067.1_g00001.1, Rsa1.0_01142.1_g00008.1, Rsa1.0_01155.1_g00009.1,
Rsa1.0_01170.1_g00017.1, Rsa1.0_01170.1_g00018.1, Rsa1.0_01189.1_g00007.1, Rsa1.0_01335.1_g00004.1, Rsa1.0_01346.1_g00001.1, Rsa1.0_01364.1_g00002.1, Rsa1.0_01435.1_g00004.1, Rsa1.0_01450.1_g00003.1, Rsa1.0_01581.1_g00006.1, Rsa1.0_01685.1_g00007.1, Rsa1.0_01696.1_g00017.1, Rsa1.0_01707.1_g00002.1, Rsa1.0_01707.1_g00003.1, Rsa1.0_01847.1_g00004.1, Rsa1.0_01877.1_g00007.1, Rsa1.0_01951.1_g00009.1, Rsa1.0_02205.1_g00002.1, Rsa1.0_02205.1_g00003.1, Rsa1.0_02774.1_g00007.1, Rsa1.0_02798.1_g00005.1, Rsa1.0_02916.1_g00002.1, Rsa1.0_02942.1_g00002.1, Rsa1.0_03302.1_g00003.1, Rsa1.0_03424.1_g00001.1, Rsa1.0_03424.1_g00002.1,
Rsa1.0_03540.1_g00003.1, Rsa1.0_03873.1_g00001.1, Rsa1.0_03962.1_g00003.1, Rsa1.0_03962.1_g00004.1, Rsa1.0_04392.1_g00003.1, Rsa1.0_04394.1_g00002.1, Rsa1.0_05110.1_g00001.1, Rsa1.0_05204.1_g00004.1, Rsa1.0_06102.1_g00001.1, Rsa1.0_06604.1_g00002.1

Targets with a motif in a conserved element (262):
Rsa1.0_01184.1_g00006.1, Rsa1.0_03316.1_g00001.1, Rsa1.0_00305.1_g00016.1, Rsa1.0_00169.1_g00020.1, Rsa1.0_04617.1_g00002.1, Rsa1.0_00661.1_g00027.1, Rsa1.0_04261.1_g00001.1, Rsa1.0_01513.1_g00009.1, Rsa1.0_04134.1_g00004.1, Rsa1.0_06196.1_g00001.1, Rsa1.0_06336.1_g00001.1, Rsa1.0_00524.1_g00003.1, Rsa1.0_01692.1_g00001.1, Rsa1.0_01531.1_g00009.1, Rsa1.0_00363.1_g00012.1, Rsa1.0_01075.1_g00004.1, Rsa1.0_00224.1_g00021.1, Rsa1.0_01440.1_g00009.1, Rsa1.0_00504.1_g00016.1, Rsa1.0_04708.1_g00001.1, Rsa1.0_00889.1_g00003.1, Rsa1.0_03282.1_g00005.1, Rsa1.0_04464.1_g00005.1, Rsa1.0_05623.1_g00003.1, Rsa1.0_03610.1_g00002.1,
Rsa1.0_01281.1_g00014.1, Rsa1.0_00487.1_g00007.1, Rsa1.0_00004.1_g00019.1, Rsa1.0_01666.1_g00012.1, Rsa1.0_00910.1_g00005.1, Rsa1.0_03190.1_g00004.1, Rsa1.0_02165.1_g00006.1, Rsa1.0_00138.1_g00012.1, Rsa1.0_00492.1_g00012.1, Rsa1.0_00190.1_g00057.1, Rsa1.0_02107.1_g00003.1, Rsa1.0_02888.1_g00009.1, Rsa1.0_05964.1_g00003.1, Rsa1.0_00679.1_g00002.1, Rsa1.0_00197.1_g00016.1, Rsa1.0_05166.1_g00004.1, Rsa1.0_02650.1_g00006.1, Rsa1.0_00340.1_g00034.1, Rsa1.0_00855.1_g00007.1, Rsa1.0_01043.1_g00012.1, Rsa1.0_01666.1_g00013.1, Rsa1.0_01794.1_g00003.1, Rsa1.0_02129.1_g00002.1, Rsa1.0_00760.1_g00002.1, Rsa1.0_00271.1_g00004.1,
Rsa1.0_03074.1_g00007.1, Rsa1.0_02478.1_g00001.1, Rsa1.0_00198.1_g00030.1, Rsa1.0_01836.1_g00005.1, Rsa1.0_04369.1_g00005.1, Rsa1.0_00387.1_g00043.1, Rsa1.0_01201.1_g00002.1, Rsa1.0_00915.1_g00006.1, Rsa1.0_00441.1_g00004.1, Rsa1.0_00205.1_g00044.1, Rsa1.0_03424.1_g00004.1, Rsa1.0_01827.1_g00005.1, Rsa1.0_00024.1_g00009.1, Rsa1.0_00920.1_g00023.1, Rsa1.0_02421.1_g00001.1, Rsa1.0_05882.1_g00002.1, Rsa1.0_00372.1_g00009.1, Rsa1.0_00464.1_g00019.1, Rsa1.0_00825.1_g00018.1, Rsa1.0_02173.1_g00002.1, Rsa1.0_00178.1_g00001.1, Rsa1.0_01029.1_g00010.1, Rsa1.0_00624.1_g00011.1, Rsa1.0_00961.1_g00012.1, Rsa1.0_00087.1_g00110.1,
Rsa1.0_02316.1_g00005.1, Rsa1.0_05177.1_g00001.1, Rsa1.0_00890.1_g00009.1, Rsa1.0_01769.1_g00005.1, Rsa1.0_00827.1_g00014.1, Rsa1.0_04600.1_g00006.1, Rsa1.0_06173.1_g00001.1, Rsa1.0_05106.1_g00002.1, Rsa1.0_00041.1_g00008.1, Rsa1.0_00177.1_g00013.1, Rsa1.0_00064.1_g00039.1, Rsa1.0_02020.1_g00020.1, Rsa1.0_02298.1_g00003.1, Rsa1.0_03038.1_g00004.1, Rsa1.0_00638.1_g00003.1, Rsa1.0_03306.1_g00003.1, Rsa1.0_00821.1_g00002.1, Rsa1.0_01199.1_g00005.1, Rsa1.0_00566.1_g00017.1, Rsa1.0_00911.1_g00003.1, Rsa1.0_00310.1_g00005.1, Rsa1.0_00302.1_g00022.1, Rsa1.0_00806.1_g00007.1, Rsa1.0_04383.1_g00002.1, Rsa1.0_00985.1_g00006.1,
Rsa1.0_00018.1_g00026.1, Rsa1.0_00364.1_g00011.1, Rsa1.0_05398.1_g00003.1, Rsa1.0_01329.1_g00001.1, Rsa1.0_01197.1_g00006.1, Rsa1.0_00541.1_g00006.1, Rsa1.0_00218.1_g00038.1, Rsa1.0_02253.1_g00009.1, Rsa1.0_01803.1_g00015.1, Rsa1.0_00202.1_g00015.1, Rsa1.0_06106.1_g00002.1, Rsa1.0_04515.1_g00002.1, Rsa1.0_00108.1_g00022.1, Rsa1.0_00164.1_g00015.1, Rsa1.0_00019.1_g00074.1, Rsa1.0_00736.1_g00011.1, Rsa1.0_00418.1_g00005.1, Rsa1.0_00626.1_g00011.1, Rsa1.0_01043.1_g00011.1, Rsa1.0_02467.1_g00005.1, Rsa1.0_00087.1_g00017.1, Rsa1.0_00433.1_g00005.1, Rsa1.0_00161.1_g00022.1, Rsa1.0_04593.1_g00001.1, Rsa1.0_00071.1_g00056.1,
Rsa1.0_02400.1_g00007.1, Rsa1.0_01179.1_g00004.1, Rsa1.0_00497.1_g00023.1, Rsa1.0_00740.1_g00004.1, Rsa1.0_03001.1_g00002.1, Rsa1.0_03640.1_g00003.1, Rsa1.0_00285.1_g00003.1, Rsa1.0_00254.1_g00017.1, Rsa1.0_04848.1_g00004.1, Rsa1.0_00472.1_g00031.1, Rsa1.0_01281.1_g00015.1, Rsa1.0_01696.1_g00005.1, Rsa1.0_04590.1_g00002.1, Rsa1.0_00152.1_g00030.1, Rsa1.0_05893.1_g00002.1, Rsa1.0_00514.1_g00007.1, Rsa1.0_00740.1_g00003.1, Rsa1.0_00019.1_g00073.1, Rsa1.0_00990.1_g00012.1, Rsa1.0_00224.1_g00028.1, Rsa1.0_02043.1_g00014.1, Rsa1.0_00003.1_g00013.1, Rsa1.0_00069.1_g00001.1, Rsa1.0_00821.1_g00003.1, Rsa1.0_01983.1_g00003.1,
Rsa1.0_00306.1_g00012.1, Rsa1.0_00202.1_g00014.1, Rsa1.0_00489.1_g00003.1, Rsa1.0_00419.1_g00010.1, Rsa1.0_06455.1_g00003.1, Rsa1.0_03631.1_g00002.1, Rsa1.0_01319.1_g00011.1, Rsa1.0_00345.1_g00001.1, Rsa1.0_01591.1_g00012.1, Rsa1.0_00036.1_g00022.1, Rsa1.0_03396.1_g00002.1, Rsa1.0_00201.1_g00014.1, Rsa1.0_02859.1_g00003.1, Rsa1.0_06197.1_g00001.1, Rsa1.0_00582.1_g00008.1, Rsa1.0_00363.1_g00006.1, Rsa1.0_00810.1_g00011.1, Rsa1.0_03944.1_g00002.1, Rsa1.0_03631.1_g00003.1, Rsa1.0_04378.1_g00003.1, Rsa1.0_00104.1_g00036.1, Rsa1.0_00221.1_g00017.1, Rsa1.0_02928.1_g00001.1, Rsa1.0_00935.1_g00006.1, Rsa1.0_00758.1_g00015.1,
Rsa1.0_01783.1_g00008.1, Rsa1.0_00049.1_g00015.1, Rsa1.0_00675.1_g00017.1, Rsa1.0_00245.1_g00009.1, Rsa1.0_04810.1_g00003.1, Rsa1.0_04500.1_g00002.1, Rsa1.0_04601.1_g00002.1, Rsa1.0_05078.1_g00002.1, Rsa1.0_02734.1_g00001.1, Rsa1.0_00582.1_g00007.1, Rsa1.0_04732.1_g00001.1, Rsa1.0_00291.1_g00018.1, Rsa1.0_00241.1_g00012.1, Rsa1.0_00149.1_g00025.1, Rsa1.0_01204.1_g00005.1, Rsa1.0_01600.1_g00007.1, Rsa1.0_02033.1_g00001.1, Rsa1.0_00049.1_g00007.1, Rsa1.0_06864.1_g00001.1, Rsa1.0_00784.1_g00005.1, Rsa1.0_00594.1_g00004.1, Rsa1.0_00164.1_g00001.1, Rsa1.0_00354.1_g00018.1, Rsa1.0_00223.1_g00001.1, Rsa1.0_00007.1_g00025.1,
Rsa1.0_00648.1_g00011.1, Rsa1.0_02848.1_g00006.1, Rsa1.0_00907.1_g00009.1, Rsa1.0_01232.1_g00012.1, Rsa1.0_00152.1_g00031.1, Rsa1.0_00959.1_g00005.1, Rsa1.0_00837.1_g00002.1, Rsa1.0_00212.1_g00005.1, Rsa1.0_00632.1_g00013.1, Rsa1.0_00018.1_g00025.1, Rsa1.0_01195.1_g00012.1, Rsa1.0_02340.1_g00008.1, Rsa1.0_03561.1_g00005.1, Rsa1.0_03674.1_g00004.1, Rsa1.0_01987.1_g00002.1, Rsa1.0_00196.1_g00022.1, Rsa1.0_02422.1_g00009.1, Rsa1.0_00626.1_g00010.1, Rsa1.0_01595.1_g00007.1, Rsa1.0_00827.1_g00013.1, Rsa1.0_04383.1_g00003.1, Rsa1.0_01060.1_g00010.1, Rsa1.0_00015.1_g00054.1, Rsa1.0_00370.1_g00003.1, Rsa1.0_04934.1_g00002.1,
Rsa1.0_05078.1_g00003.1, Rsa1.0_00441.1_g00005.1, Rsa1.0_00582.1_g00010.1, Rsa1.0_00321.1_g00019.1, Rsa1.0_01266.1_g00009.1, Rsa1.0_01197.1_g00005.1, Rsa1.0_00127.1_g00028.1, Rsa1.0_03872.1_g00003.1, Rsa1.0_02911.1_g00010.1, Rsa1.0_00985.1_g00007.1, Rsa1.0_00168.1_g00027.1, Rsa1.0_03106.1_g00002.1, Rsa1.0_00065.1_g00061.1, Rsa1.0_03601.1_g00003.1, Rsa1.0_00254.1_g00011.1, Rsa1.0_04344.1_g00003.1, Rsa1.0_00244.1_g00008.1, Rsa1.0_04510.1_g00003.1, Rsa1.0_05545.1_g00004.1, Rsa1.0_02865.1_g00003.1, Rsa1.0_00164.1_g00006.1, Rsa1.0_05473.1_g00003.1, Rsa1.0_04544.1_g00002.1, Rsa1.0_00424.1_g00004.1, Rsa1.0_00533.1_g00017.1,
Rsa1.0_01591.1_g00011.1, Rsa1.0_00198.1_g00029.1, Rsa1.0_00340.1_g00007.1, Rsa1.0_03170.1_g00002.1, Rsa1.0_04489.1_g00004.1, Rsa1.0_04344.1_g00004.1, Rsa1.0_03623.1_g00003.1, Rsa1.0_00162.1_g00005.1, Rsa1.0_00672.1_g00008.1, Rsa1.0_00835.1_g00017.1, Rsa1.0_00959.1_g00002.1, Rsa1.0_00130.1_g00024.1
